Pathway: Glycine, serine and threonine metabolism - Spiroplasma citri
KEGG pathway sck00260
Organism: Spiroplasma citri (Prokaryotes > Bacteria > Mycoplasmatota > Spiroplasma)
Projected from a reference pathway through KEGG orthologs, so not all of it need apply to this organism.
Class: Metabolism > Amino acid metabolism

Reactions
Glycine <=> L-Serine. 5,10-Methylenetetrahydrofolate + Glycine + H2O <=> Tetrahydrofolate + L-Serine (R00945, EC 2.1.2.1). Catalysed by glycine hydroxymethyltransferase: glyA (SCITRI_001840).
L-Serine => Pyruvate. L-Serine <=> Pyruvate + Ammonia (R00220, EC 4.3.1.19). Catalysed by threonine dehydratase: SCITRI_00647.
Dihydrolipoylprotein => Lipoylprotein. Dihydrolipoylprotein + NAD+ <=> Lipoylprotein + NADH + H+ (R03815, EC 1.8.1.4). Catalysed by dihydrolipoyl dehydrogenase: lpdA (SCITRI_00412).
L-Threonine => 2-Oxobutanoate. L-Threonine <=> 2-Oxobutanoate + Ammonia (R00996, EC 4.3.1.19). Catalysed by threonine dehydratase: SCITRI_00647.
2-Phospho-D-glycerate <=> 3-Phospho-D-glycerate (R01518, EC 5.4.2.12). Catalysed by 2,3-bisphosphoglycerate-independent phosphoglycerate mutase: SCITRI_00430.
